# Chromatin organisation > nucleosome remodeling > other chromatin remodeling activities

Organism: Populus trichocarpa
Source: MapMan bin assignment (PLAZA 5.0)

Chromatin organisation > nucleosome remodeling > other chromatin remodeling activities > Rad54-like group (3):
LOC18097791 LOC7453540 LOC7487714

Chromatin organisation > nucleosome remodeling > other chromatin remodeling activities > SSO1653-like group (12):
LOC127904765, LOC127904849, LOC18106772, LOC18108340, LOC7462787, LOC7466860, LOC7476928, LOC7490172, LOC7493853, Potri.019G060000, Potri.019G060210, Potri.019G060300

Chromatin organisation > nucleosome remodeling > other chromatin remodeling activities > Rad5/16-like group (10):
- LOC7463406 (DNA repair protein RAD16)
- LOC18109857 (putative SWI/SNF-related matrix-associated actin-dependent regulator of chromatin subfamily A member 3-like 1)
- LOC7485570 (helicase-like transcription factor CHR28)
- LOC7479660 (putative SWI/SNF-related matrix-associated actin-dependent regulator of chromatin subfamily A member 3-like 1)
- LOC18109855 (putative SWI/SNF-related matrix-associated actin-dependent regulator of chromatin subfamily A member 3-like 1)
- LOC18097999 (DNA repair protein RAD5A)
- LOC7464086 (putative SWI/SNF-related matrix-associated actin-dependent regulator of chromatin subfamily A member 3-like 1)
- LOC7464076 (putative SWI/SNF-related matrix-associated actin-dependent regulator of chromatin subfamily A member 3-like 1)
- LOC7490807 (helicase-like transcription factor CHR28)
- LOC7497758 (helicase-like transcription factor CHR28)

Chromatin organisation > nucleosome remodeling > other chromatin remodeling activities > SMARCAL1-like group (2):
- LOC7496488 (uncharacterized LOC7496488)
- LOC7487130 (uncharacterized LOC7487130)

Identifier: 12.4.8
Parent bin: Chromatin organisation > nucleosome remodeling
Child terms with annotated genes: Chromatin organisation > nucleosome remodeling > other chromatin remodeling activities > Rad54-like group (3); Chromatin organisation > nucleosome remodeling > other chromatin remodeling activities > SSO1653-like group (12); Chromatin organisation > nucleosome remodeling > other chromatin remodeling activities > Rad5/16-like group (10); Chromatin organisation > nucleosome remodeling > other chromatin remodeling activities > SMARCAL1-like group (2)
